MapMan bin: RNA biosynthesis > organelle machinery > RNA polymerase activities > plastid-encoded RNA polymerase (PEP) complex > regulatory co-factor components > component TAC18
Species: Chenopodium quinoa
Database: MapMan bin assignment (PLAZA 5.0)
Identifier: 15.6.1.2.3.8
Parent bin: RNA biosynthesis > organelle machinery > RNA polymerase activities > plastid-encoded RNA polymerase (PEP) complex > regulatory co-factor components

Genes assigned to this bin (4):
AUR62002619 AUR62030035 LOC110701594 LOC110731537
